Thiamine diphosphate biosynthesis in Acetobacter pomorum

Class: Cofactor biosynthesis. Proteins placed by automatic annotation (unreviewed entries).

Sub-pathway: thiamine diphosphate from thiamine phosphate
Step 1 of 1: thiamine-phosphate kinase (EC 2.7.4.16). Genes: thiL (CSR02_09260, A0A2G4RBH5)
  thiamine phosphate + ATP = thiamine diphosphate + ADP [RHEA:15913]

Not placed at a step:
Member: D-amino-acid oxidase (EC 1.4.3.3). Genes: thiO (CSR02_11370, A0A2G4RAI6)
  a D-alpha-amino acid + O2 + H2O = a 2-oxocarboxylate + H2O2 + NH4(+) [RHEA:21816]
Member: phosphomethylpyrimidine synthase (EC 4.1.99.17). Genes: thiC (CSR02_10120, A0A2G4RAX9)
  5-amino-1-(5-phospho-beta-D-ribosyl)imidazole + S-adenosyl-L-methionine = 4-amino-2-methyl-5-(phosphooxymethyl)pyrimidine + CO + 5'-deoxyadenosine + formate + L-methionine + 3 H(+) [RHEA:24840]
Member: thiazole synthase (EC 2.8.1.10). Genes: thiG (CSR02_11380, A0A2G4RCX2)
  [ThiS sulfur-carrier protein]-C-terminal-Gly-aminoethanethioate + 2-iminoacetate + 1-deoxy-D-xylulose 5-phosphate = [ThiS sulfur-carrier protein]-C-terminal Gly-Gly + 2-[(2R,5Z)-2-carboxy-4-methylthiazol-5(2H)-ylidene]ethyl phosphate + 2 H2O + H(+) [RHEA:26297]
Other members. Genes: thiD (CSR02_05290, A0A2G4RFZ7)
